Isopentenyl diphosphate biosynthesis via mevalonate pathway in Dolosicoccus paucivorans

Class: Isoprenoid biosynthesis. Proteins placed by automatic annotation (unreviewed entries).

Other members. Genes: CJ205_04925 (A0A2N6SML7), mvk (CJ205_04915, A0A2N6SMM1)
